Glyoxylate and dicarboxylate metabolism in Ajellomyces capsulata (strain NAm1 / WU24)
Subsystem of Path2Models BMID000000142240, a genome-scale metabolic model of Ajellomyces capsulata (strain NAm1 / WU24). It holds 15 reactions and 22 genes.
The model assigns no subsystems; reactions are grouped by the KEGG pathway of their KEGG reaction, so a group may be only a fragment of its pathway. Arrows are two-way because the pipeline did not curate directions.

reaction | equation | compartment | EC | gene rule | PMID
isocitrate hydro-lyase (cis-aconitate-forming) | H2O + cis-aconitate(3-) <-> isocitrate(3-) | intracellular | 4.2.1.3 | HCAG_05266 | -
isocitrate glyoxylate-lyase (succinate-forming) | isocitrate(3-) <-> succinate(2-) + glyoxylate | intracellular | 4.1.3.1 | HCAG_05089 or HCAG_06184 | -
acetyl-CoA:glyoxylate C-acetyltransferase (thioester-hydrolysing, carboxymethyl-forming) | H2O + acetyl-CoA(4-) + glyoxylate <-> H(+) + CoA + (S)-malate | intracellular | 2.3.3.9, 4.1.3.2 | HCAG_05084 | -
(S)-malate:NAD+ oxidoreductase | H(+) + NADH(2-) + oxaloacetate <-> NAD(+) + (S)-malate | intracellular | 1.1.1.299, 1.1.1.37, 1.1.1.38 | HCAG_03969 or HCAG_06901 | -
glycine synthase | glycine + (6S)-5,6,7,8-tetrahydrofolate + NAD(+) <-> NADH(2-) + CO(2) + NH4(+) + (6R)-5,10-methylenetetrahydrofolate | intracellular | 1.4.4.2, 1.8.1.4, 2.1.2.10 | HCAG_03455 or HCAG_02125 | -
5,10-Methylenetetrahydrofolate:glycine hydroxymethyltransferase | (6R)-5,10-methylenetetrahydrofolate + H2O + glycine <-> L-serine + (6S)-5,6,7,8-tetrahydrofolate | intracellular | 2.1.2.1 | HCAG_07418 or HCAG_02125 | -
L-Serine:glyoxylate aminotransferase | L-serine + glyoxylate <-> glycine + 3-hydroxypyruvate | intracellular | 2.6.1.45 | HCAG_07418 | -
L-Glutamate:ammonia ligase (ADP-forming) | H(+) + L-glutamine zwitterion + ADP + phosphate <-> NH4(+) + ATP + L-glutamate | intracellular | 6.3.1.2 | HCAG_05070 or HCAG_07028 | -
Formamide amidohydrolase | formamide + H2O <-> NH4(+) + formate | intracellular | 3.5.1.49 | HCAG_08831 | -
citrate hydro-lyase (cis-aconitate-forming) | H2O + cis-aconitate(3-) <-> citrate | intracellular | 4.2.1.3, 4.2.1.4 | HCAG_05266 | -
acetyl-CoA:oxaloacetate C-acetyltransferase (thioester-hydrolysing) | H2O + acetyl-CoA(4-) + oxaloacetate <-> H(+) + CoA + citrate | intracellular | 2.3.3.1, 2.3.3.3, 4.1.3.7 | HCAG_05090 or HCAG_06981 or HCAG_04933 or HCAG_04934 | -
Acetyl-CoA:acetyl-CoA C-acetyltransferase | CoA + acetoacetyl-CoA(4-) <-> 2 acetyl-CoA(4-) | intracellular | 2.3.1.16, 2.3.1.9 | HCAG_08621 | -
ATP:(R)-glycerate 3-phosphotransferase | H(+) + 3-phospho-D-glycerate + ADP <-> D-glycerate + ATP | intracellular | 2.7.1.31 | HCAG_02620 | -
D-Ribulose 1,5-bisphosphate oxygenase | 2 H(+) + 3-phospho-D-glycerate + 2-phosphonatoglycolate(3-) <-> D-ribulose 1,5-bisphosphate(4-) + dioxygen | intracellular | 4.1.1.-, 4.1.1.39 | HCAG_04378 | -
hydrogen-peroxide:hydrogen-peroxide oxidoreductase | 2 H2O + dioxygen <-> 2 hydrogen peroxide | intracellular | 1.11.1.21, 1.11.1.6 | HCAG_05109 or HCAG_07578 or HCAG_08064 | -